# Carbohydrate metabolism > fermentation

Organism: Medicago truncatula
Source: MapMan bin assignment (PLAZA 5.0)

Carbohydrate metabolism > fermentation > acetic acid biosynthesis (12):
- Medtr7g069500
- Medtr2g015560
- Medtr3g089940
- Medtr7g069540
- Medtr4g107040
- Medtr2g009330
- Medtr3g089970
- Medtr5g046610
- Medtr3g078170
- Medtr4g017200
- Medtr3g089977
- Medtr8g064170

Carbohydrate metabolism > fermentation > lactic acid fermentation (2):
Medtr4g101130, Medtr5g012390

Identifier: 3.11
Parent bin: Carbohydrate metabolism
Child terms with annotated genes: Carbohydrate metabolism > fermentation > acetic acid biosynthesis (12); Carbohydrate metabolism > fermentation > lactic acid fermentation (2)
